A KEGG organism pathway
Organism: Shewanella japonica (Prokaryotes > Bacteria > other Gammaproteobacteria > Shewanella)
Projected from a reference pathway through KEGG orthologs, so not all of it need apply to this organism.

Reaction sequence 1:
Step 1: 5-Phospho-alpha-D-ribose 1-diphosphate + L-Glutamine => 5-Phosphoribosylamine. 5-Phosphoribosylamine + Diphosphate + L-Glutamate <=> L-Glutamine + 5-Phospho-alpha-D-ribose 1-diphosphate + H2O (R01072, EC 2.4.2.14). Catalysed by amidophosphoribosyltransferase: SJ2017_2751.
Step 2: 5-Phosphoribosylamine => 5'-Phosphoribosylglycinamide. ATP + 5-Phosphoribosylamine + Glycine <=> ADP + Orthophosphate + 5'-Phosphoribosylglycinamide (R04144, EC 6.3.4.13). Catalysed by phosphoribosylamine---glycine ligase: SJ2017_3716.
Step 3: 5'-Phosphoribosylglycinamide => 5'-Phosphoribosyl-N-formylglycinamide. 10-Formyltetrahydrofolate + 5'-Phosphoribosylglycinamide <=> Tetrahydrofolate + 5'-Phosphoribosyl-N-formylglycinamide (R04325, EC 2.1.2.2). Catalysed by phosphoribosylglycinamide formyltransferase 1: SJ2017_1657. Alternatively: Formate + ATP + 5'-Phosphoribosylglycinamide <=> ADP + Orthophosphate + 5'-Phosphoribosyl-N-formylglycinamide (R06974, EC 6.3.1.21). Catalysed by phosphoribosylglycinamide formyltransferase 2: SJ2017_1114.
Step 4: 5'-Phosphoribosyl-N-formylglycinamide => 2-(Formamido)-N1-(5'-phosphoribosyl)acetamidine. ATP + 5'-Phosphoribosyl-N-formylglycinamide + L-Glutamine + H2O <=> ADP + Orthophosphate + 2-(Formamido)-N1-(5'-phosphoribosyl)acetamidine + L-Glutamate (R04463, EC 6.3.5.3). Catalysed by phosphoribosylformylglycinamidine synthase: SJ2017_3015.
Step 5: 2-(Formamido)-N1-(5'-phosphoribosyl)acetamidine => Aminoimidazole ribotide. ATP + 2-(Formamido)-N1-(5'-phosphoribosyl)acetamidine <=> ADP + Orthophosphate + Aminoimidazole ribotide (R04208, EC 6.3.3.1). Catalysed by phosphoribosylformylglycinamidine cyclo-ligase: SJ2017_1658.
Step 6: Aminoimidazole ribotide => 5-Carboxyamino-1-(5-phospho-D-ribosyl)imidazole. ATP + Aminoimidazole ribotide + HCO3- <=> ADP + Orthophosphate + 5-Carboxyamino-1-(5-phospho-D-ribosyl)imidazole (R07404, EC 6.3.4.18). Catalysed by 5-(carboxyamino)imidazole ribonucleotide synthase: SJ2017_3078.
Step 7: 5-Carboxyamino-1-(5-phospho-D-ribosyl)imidazole <=> 1-(5-Phospho-D-ribosyl)-5-amino-4-imidazolecarboxylate (R07405, EC 5.4.99.18). Catalysed by 5-(carboxyamino)imidazole ribonucleotide mutase: SJ2017_3077.
Step 8: 1-(5-Phospho-D-ribosyl)-5-amino-4-imidazolecarboxylate <=> 1-(5'-Phosphoribosyl)-5-amino-4-(N-succinocarboxamide)-imidazole. ATP + 1-(5-Phospho-D-ribosyl)-5-amino-4-imidazolecarboxylate + L-Aspartate <=> ADP + Orthophosphate + 1-(5'-Phosphoribosyl)-5-amino-4-(N-succinocarboxamide)-imidazole (R04591, EC 6.3.2.6). Catalysed by phosphoribosylaminoimidazole-succinocarboxamide synthase: SJ2017_0482.
Step 9: 1-(5'-Phosphoribosyl)-5-amino-4-(N-succinocarboxamide)-imidazole <=> 1-(5'-Phosphoribosyl)-5-amino-4-imidazolecarboxamide. 1-(5'-Phosphoribosyl)-5-amino-4-(N-succinocarboxamide)-imidazole <=> Fumarate + 1-(5'-Phosphoribosyl)-5-amino-4-imidazolecarboxamide (R04559, EC 4.3.2.2). Catalysed by adenylosuccinate lyase: SJ2017_1764.
Step 10: 1-(5'-Phosphoribosyl)-5-amino-4-imidazolecarboxamide => 1-(5'-Phosphoribosyl)-5-formamido-4-imidazolecarboxamide. 10-Formyltetrahydrofolate + 1-(5'-Phosphoribosyl)-5-amino-4-imidazolecarboxamide <=> Tetrahydrofolate + 1-(5'-Phosphoribosyl)-5-formamido-4-imidazolecarboxamide (R04560, EC 2.1.2.3). Catalysed by phosphoribosylaminoimidazolecarboxamide formyltransferase / IMP cyclohydrolase: SJ2017_3715.
Step 11: 1-(5'-Phosphoribosyl)-5-formamido-4-imidazolecarboxamide <=> IMP. IMP + H2O <=> 1-(5'-Phosphoribosyl)-5-formamido-4-imidazolecarboxamide (R01127, EC 3.5.4.10). Catalysed by phosphoribosylaminoimidazolecarboxamide formyltransferase / IMP cyclohydrolase: SJ2017_3715.

Reaction sequence 2:
Step 1: IMP => Xanthosine 5'-phosphate. IMP + NAD+ + H2O <=> Xanthosine 5'-phosphate + NADH + H+ (R01130, EC 1.1.1.205). Catalysed by IMP dehydrogenase: SJ2017_3019.
Step 2: Xanthosine 5'-phosphate => GMP. ATP + Xanthosine 5'-phosphate + Ammonia <=> AMP + Diphosphate + GMP (R01230, EC 6.3.5.2). Catalysed by GMP synthase (glutamine-hydrolysing): SJ2017_3018. Alternatively: ATP + Xanthosine 5'-phosphate + L-Glutamine + H2O <=> AMP + Diphosphate + GMP + L-Glutamate (R01231, EC 6.3.5.2). Catalysed by GMP synthase (glutamine-hydrolysing): SJ2017_3018.
Step 3: GMP <=> GDP. ATP + GMP <=> ADP + GDP (R00332, EC 2.7.4.8). Catalysed by guanylate kinase: SJ2017_0346.
Step 4: GDP <=> GTP. ATP + GDP <=> ADP + GTP (R00330, EC 2.7.4.6). Catalysed by nucleoside-diphosphate kinase: SJ2017_2577.

Reaction sequence 3:
Step 1: IMP => N6-(1,2-Dicarboxyethyl)-AMP. GTP + IMP + L-Aspartate <=> GDP + Orthophosphate + N6-(1,2-Dicarboxyethyl)-AMP (R01135, EC 6.3.4.4). Catalysed by adenylosuccinate synthase: SJ2017_3618.
Step 2: N6-(1,2-Dicarboxyethyl)-AMP => AMP. N6-(1,2-Dicarboxyethyl)-AMP <=> Fumarate + AMP (R01083, EC 4.3.2.2). Catalysed by adenylosuccinate lyase: SJ2017_1764.
Step 3: AMP <=> ADP. ATP + AMP <=> 2 ADP (R00127, EC 2.7.4.3). Catalysed by adenylate kinase: SJ2017_2553.
Step 4: ADP <=> ATP. ATP + NDP <=> ADP + Nucleoside triphosphate (R00331, EC 2.7.4.6). Catalysed by nucleoside-diphosphate kinase: SJ2017_2577.

Reaction sequence 4:
Step 1: ADP => dADP. dADP + Thioredoxin disulfide + H2O <=> Thioredoxin + ADP (R02017, EC 1.17.4.1). Catalysed by ribonucleoside-diphosphate reductase alpha chain: SJ2017_2129; ribonucleoside-diphosphate reductase beta chain: SJ2017_2130.
Step 2: dADP <=> dATP. ATP + dADP <=> ADP + dATP (R01137, EC 2.7.4.6). Catalysed by nucleoside-diphosphate kinase: SJ2017_2577.
Step 3: New starting compound: GDP => dGDP. dGDP + Thioredoxin disulfide + H2O <=> GDP + Thioredoxin (R02019, EC 1.17.4.1). Catalysed by ribonucleoside-diphosphate reductase alpha chain: SJ2017_2129; ribonucleoside-diphosphate reductase beta chain: SJ2017_2130.
Step 4: dGDP <=> dGTP. ATP + dGDP <=> ADP + dGTP (R01857, EC 2.7.4.6). Catalysed by nucleoside-diphosphate kinase: SJ2017_2577.
Step 5: New starting compound: CDP => dCDP. dCDP + Thioredoxin disulfide + H2O <=> Thioredoxin + CDP (R02024, EC 1.17.4.1). Catalysed by ribonucleoside-diphosphate reductase alpha chain: SJ2017_2129; ribonucleoside-diphosphate reductase beta chain: SJ2017_2130.
Step 6: dCDP => dCTP. ATP + dCDP <=> ADP + dCTP (R02326, EC 2.7.4.6). Catalysed by nucleoside-diphosphate kinase: SJ2017_2577.
Step 7: New starting compound: UDP => dUDP. dUDP + Thioredoxin disulfide + H2O <=> Thioredoxin + UDP (R02018, EC 1.17.4.1). Catalysed by ribonucleoside-diphosphate reductase alpha chain: SJ2017_2129; ribonucleoside-diphosphate reductase beta chain: SJ2017_2130.
Step 8: dUDP => dUTP. ATP + dUDP <=> ADP + dUTP (R02331, EC 2.7.4.6). Catalysed by nucleoside-diphosphate kinase: SJ2017_2577.

Reaction sequence 5 (genes listed for only part of it):
Step 1: AMP => IMP. Reaction R00181. No gene is listed for this step.
Step 2: IMP => Inosine. IMP + H2O <=> Inosine + Orthophosphate (R01126, EC 3.1.3.5, 3.1.3.-). Catalysed by 5'-nucleotidase: SJ2017_3037; 5'-nucleotidase: SJ2017_2509; 5'/3'-nucleotidase: SJ2017_3102; 5'-nucleotidase / UDP-sugar diphosphatase: SJ2017_2349, SJ2017_2351; GMP/IMP 5'-nucleotidase: SJ2017_4025.
Step 3: From the substrate of step 1: AMP => Adenosine. AMP + H2O <=> Adenosine + Orthophosphate (R00183, EC 3.1.3.5). Catalysed by 5'-nucleotidase: SJ2017_3037; 5'-nucleotidase: SJ2017_2509; 5'/3'-nucleotidase: SJ2017_3102; 5'-nucleotidase / UDP-sugar diphosphatase: SJ2017_2349, SJ2017_2351.
Step 4: Adenosine => Inosine. Adenosine + H2O <=> Inosine + Ammonia (R01560, EC 3.5.4.4). Catalysed by adenosine deaminase: SJ2017_0042; purine-nucleoside/S-methyl-5'-thioadenosine phosphorylase / adenosine deaminase: SJ2017_3349.
Step 5: Inosine <=> Hypoxanthine. Inosine + Orthophosphate <=> Hypoxanthine + alpha-D-Ribose 1-phosphate (R01863, EC 2.4.2.1). Catalysed by purine-nucleoside phosphorylase: SJ2017_3148, SJ2017_4171; purine-nucleoside/S-methyl-5'-thioadenosine phosphorylase / adenosine deaminase: SJ2017_3349; purine/pyrimidine-nucleoside phosphorylase: SJ2017_0252.
Step 6: Hypoxanthine => Xanthine. Reaction R01768 or R01769. No gene is listed for this step.
Step 7: Xanthine => Urate. Reaction R02103 or R02107. No gene is listed for this step.

Reaction sequence 6 (genes listed for only part of it):
Step 1: GMP => Guanosine. GMP + H2O <=> Guanosine + Orthophosphate (R01227, EC 3.1.3.5, 3.1.3.-). Catalysed by 5'-nucleotidase: SJ2017_3037; 5'-nucleotidase: SJ2017_2509; 5'/3'-nucleotidase: SJ2017_3102; 5'-nucleotidase / UDP-sugar diphosphatase: SJ2017_2349, SJ2017_2351; GMP/IMP 5'-nucleotidase: SJ2017_4025.
Step 2: Guanosine <=> Guanine. Guanosine + Orthophosphate <=> Guanine + alpha-D-Ribose 1-phosphate (R02147, EC 2.4.2.1). Catalysed by purine-nucleoside phosphorylase: SJ2017_3148, SJ2017_4171; purine-nucleoside/S-methyl-5'-thioadenosine phosphorylase / adenosine deaminase: SJ2017_3349; purine/pyrimidine-nucleoside phosphorylase: SJ2017_0252.
Step 3: Guanine => Xanthine. Reaction R01676. No gene is listed for this step.
Step 4: Xanthine => Urate. Reaction R02103 or R02107. No gene is listed for this step.

Further reactions:
  D-Ribose 5-phosphate => 5-Phospho-alpha-D-ribose 1-diphosphate. ATP + D-Ribose 5-phosphate <=> AMP + 5-Phospho-alpha-D-ribose 1-diphosphate (R01049, EC 2.7.6.1). Catalysed by ribose-phosphate pyrophosphokinase: SJ2017_1043.
  1-(5'-Phosphoribosyl)-5-amino-4-imidazolecarboxamide <=> 5-Amino-4-imidazolecarboxyamide. 1-(5'-Phosphoribosyl)-5-amino-4-imidazolecarboxamide + Diphosphate <=> 5-Amino-4-imidazolecarboxyamide + 5-Phospho-alpha-D-ribose 1-diphosphate (R04378, EC 2.4.2.7). Catalysed by adenine phosphoribosyltransferase: SJ2017_2566.
  AMP => Adenine. AMP + H2O <=> Adenine + D-Ribose 5-phosphate (R00182, EC 3.2.2.4). Catalysed by pyrimidine/purine-5'-nucleotide nucleosidase: SJ2017_2879.
  Hypoxanthine => IMP. IMP + Diphosphate <=> Hypoxanthine + 5-Phospho-alpha-D-ribose 1-diphosphate (R01132, EC 2.4.2.8). Catalysed by hypoxanthine phosphoribosyltransferase: SJ2017_3469.
  Adenine <=> Deoxyadenosine. Deoxyadenosine + Orthophosphate <=> Adenine + 2-Deoxy-D-ribose 1-phosphate (R02557, EC 2.4.2.1). Catalysed by purine-nucleoside phosphorylase: SJ2017_3148, SJ2017_4171.
  dAMP <=> dADP. ATP + dAMP <=> ADP + dADP (R01547, EC 2.7.4.3). Catalysed by adenylate kinase: SJ2017_2553.
  dAMP <=> Deoxyadenosine. dAMP + H2O <=> Deoxyadenosine + Orthophosphate (R02088, EC 3.1.3.5, 3.1.3.89). Catalysed by 5'-nucleotidase: SJ2017_3037; 5'-nucleotidase: SJ2017_2509; 5'/3'-nucleotidase: SJ2017_3102; 5'-deoxynucleotidase: SJ2017_1977; 5'-nucleotidase / UDP-sugar diphosphatase: SJ2017_2349, SJ2017_2351.
  Deoxyadenosine => Deoxyinosine. Deoxyadenosine + H2O <=> Deoxyinosine + Ammonia (R02556, EC 3.5.4.4). Catalysed by adenosine deaminase: SJ2017_0042.
  Deoxyinosine <=> Hypoxanthine. Deoxyinosine + Orthophosphate <=> Hypoxanthine + 2-Deoxy-D-ribose 1-phosphate (R02748, EC 2.4.2.1). Catalysed by purine-nucleoside phosphorylase: SJ2017_3148, SJ2017_4171.
  AMP <=> Adenine. AMP + Diphosphate <=> Adenine + 5-Phospho-alpha-D-ribose 1-diphosphate (R00190, EC 2.4.2.7). Catalysed by adenine phosphoribosyltransferase: SJ2017_2566.
  Inosine <=> IMP. ATP + Inosine <=> ADP + IMP (R01131, EC 2.7.1.73). Catalysed by inosine kinase: SJ2017_2552.
  Adenosine <=> Adenine. Adenosine + Orthophosphate <=> Adenine + alpha-D-Ribose 1-phosphate (R01561, EC 2.4.2.1). Catalysed by purine-nucleoside phosphorylase: SJ2017_3148, SJ2017_4171; purine-nucleoside/S-methyl-5'-thioadenosine phosphorylase / adenosine deaminase: SJ2017_3349; purine/pyrimidine-nucleoside phosphorylase: SJ2017_0252.
  Xanthine => Xanthosine 5'-phosphate. Xanthosine 5'-phosphate + Diphosphate <=> Xanthine + 5-Phospho-alpha-D-ribose 1-diphosphate (R02142, EC 2.4.2.8). Catalysed by hypoxanthine phosphoribosyltransferase: SJ2017_3469.
  Xanthosine 5'-phosphate => Xanthosine. Xanthosine 5'-phosphate + H2O <=> Xanthosine + Orthophosphate (R02719, EC 3.1.3.5). Catalysed by 5'-nucleotidase: SJ2017_3037; 5'-nucleotidase: SJ2017_2509; 5'/3'-nucleotidase: SJ2017_3102; 5'-nucleotidase / UDP-sugar diphosphatase: SJ2017_2349, SJ2017_2351.
  Xanthosine <=> Xanthine. Xanthosine + Orthophosphate <=> Xanthine + alpha-D-Ribose 1-phosphate (R02297, EC 2.4.2.1). Catalysed by purine-nucleoside phosphorylase: SJ2017_3148, SJ2017_4171; purine/pyrimidine-nucleoside phosphorylase: SJ2017_0252.
  P1,P4-Bis(5'-adenosyl)tetraphosphate => ADP. P1,P4-Bis(5'-adenosyl)tetraphosphate + H2O <=> 2 ADP (R00125, EC 3.6.1.41). Catalysed by bis(5'-nucleosyl)-tetraphosphatase (symmetrical): SJ2017_1102.
  ATP => AMP. ATP + H2O <=> AMP + Diphosphate (R00087, EC 3.6.1.9). Catalysed by nucleoside triphosphate diphosphatase: SJ2017_3109.
  ATP => 3',5'-Cyclic AMP. ATP <=> 3',5'-Cyclic AMP + Diphosphate (R00089, EC 4.6.1.1). Catalysed by adenylate cyclase: SJ2017_1216, SJ2017_4137; adenylate cyclase, class 1: SJ2017_3790.
  3',5'-Cyclic AMP => AMP. 3',5'-Cyclic AMP + H2O <=> AMP (R00191, EC 3.1.4.53). Catalysed by 3',5'-cyclic-AMP phosphodiesterase: SJ2017_3588.
  ATP => dATP. ATP + Formate <=> dATP + CO2 + H2O (R11634, EC 1.1.98.6). Catalysed by ribonucleoside-triphosphate reductase (formate): SJ2017_2598.
  GMP <=> Guanosine. ATP + Guanosine <=> ADP + GMP (R01228, EC 2.7.1.73). Catalysed by inosine kinase: SJ2017_2552.
  Guanine => GMP. GMP + Diphosphate <=> Guanine + 5-Phospho-alpha-D-ribose 1-diphosphate (R01229, EC 2.4.2.8). Catalysed by hypoxanthine phosphoribosyltransferase: SJ2017_3469.
  dGTP => dGMP. dGTP + H2O <=> dGMP + Diphosphate (R01855, EC 3.6.1.-). Catalysed by XTP/dITP diphosphohydrolase: SJ2017_1315.
  dGMP <=> Deoxyguanosine. dGMP + H2O <=> Deoxyguanosine + Orthophosphate (R01968, EC 3.1.3.5, 3.1.3.89). Catalysed by 5'-nucleotidase: SJ2017_3037; 5'-nucleotidase: SJ2017_2509; 5'/3'-nucleotidase: SJ2017_3102; 5'-deoxynucleotidase: SJ2017_1977; 5'-nucleotidase / UDP-sugar diphosphatase: SJ2017_2349, SJ2017_2351.
  dGMP <=> dGDP. ATP + dGMP <=> ADP + dGDP (R02090, EC 2.7.4.8). Catalysed by guanylate kinase: SJ2017_0346.
  N6-Succino-2-amino-2'-deoxyadenylate => dZMP. N6-Succino-2-amino-2'-deoxyadenylate <=> dZMP + Fumarate (R12851, EC 4.3.2.2). Catalysed by adenylosuccinate lyase: SJ2017_1764.
  dZMP => dZDP. dZMP + ATP <=> dZDP + ADP (R12852, EC 2.7.4.8). Catalysed by guanylate kinase: SJ2017_0346.
  dZDP => dZTP. dZDP + ATP <=> dZTP + ADP (R12853, EC 2.7.4.6). Catalysed by nucleoside-diphosphate kinase: SJ2017_2577.
  Deoxyguanosine <=> Guanine. Deoxyguanosine + Orthophosphate <=> Guanine + 2-Deoxy-D-ribose 1-phosphate (R01969, EC 2.4.2.1). Catalysed by purine-nucleoside phosphorylase: SJ2017_3148, SJ2017_4171.
  dGTP => Deoxyguanosine. dGTP + H2O <=> Deoxyguanosine + Triphosphate (R01856, EC 3.1.5.1). Catalysed by dGTPase: SJ2017_1976.
  GTP => GMP. GTP + H2O <=> GMP + Diphosphate (R00426, EC 3.6.1.9). Catalysed by nucleoside triphosphate diphosphatase: SJ2017_3109.
  GTP => Guanosine 3'-diphosphate 5'-triphosphate. ATP + GTP <=> AMP + Guanosine 3'-diphosphate 5'-triphosphate (R00429, EC 2.7.6.5). Catalysed by GTP pyrophosphokinase: SJ2017_3110; GTP diphosphokinase / guanosine-3',5'-bis(diphosphate) 3'-diphosphatase: SJ2017_0344.
  Guanosine 3'-diphosphate 5'-triphosphate <=> Guanosine 3',5'-bis(diphosphate). Guanosine 3'-diphosphate 5'-triphosphate + H2O <=> Guanosine 3',5'-bis(diphosphate) + Orthophosphate (R03409, EC 3.6.1.11, 3.6.1.40). Catalysed by exopolyphosphatase / guanosine-5'-triphosphate,3'-diphosphate pyrophosphatase: SJ2017_1720, SJ2017_3753.
  Guanosine 3',5'-bis(diphosphate) <=> GDP. Guanosine 3',5'-bis(diphosphate) + H2O <=> GDP + Diphosphate (R00336, EC 3.1.7.2). Catalysed by GTP diphosphokinase / guanosine-3',5'-bis(diphosphate) 3'-diphosphatase: SJ2017_0344.
  GTP => 3',5'-Cyclic GMP. GTP <=> 3',5'-Cyclic GMP + Diphosphate (R00434, EC 4.6.1.1). Catalysed by adenylate cyclase: SJ2017_1216, SJ2017_4137; adenylate cyclase, class 1: SJ2017_3790.
  GTP => dGTP. GTP + Formate <=> dGTP + CO2 + H2O (R11633, EC 1.1.98.6). Catalysed by ribonucleoside-triphosphate reductase (formate): SJ2017_2598.
  ITP => IDP. ITP + H2O <=> IDP + Orthophosphate (R00719, EC 3.6.1.73). Catalysed by inosine/xanthosine triphosphatase: SJ2017_3393.
  IDP <=> ITP. ATP + IDP <=> ADP + ITP (R00722, EC 2.7.4.6). Catalysed by nucleoside-diphosphate kinase: SJ2017_2577.
  ITP => IMP. ITP + H2O <=> IMP + Diphosphate (R00720, EC 3.6.1.66). Catalysed by XTP/dITP diphosphohydrolase: SJ2017_1315; nucleoside triphosphate diphosphatase: SJ2017_3109.
  ADP-ribose => D-Ribose 5-phosphate. ADP-ribose + H2O <=> AMP + D-Ribose 5-phosphate (R01054, EC 3.6.1.13, 3.6.1.-). Catalysed by ADP-ribose diphosphatase: SJ2017_3590; ADP compounds hydrolase: SJ2017_4024.
  alpha-D-Ribose 1-phosphate <=> D-Ribose 5-phosphate (R01057, EC 5.4.2.2, 5.4.2.7). Catalysed by phosphoglucomutase: SJ2017_1989; phosphopentomutase: SJ2017_3149.
  XTP => Xanthosine 5'-phosphate. XTP + H2O <=> Xanthosine 5'-phosphate + Diphosphate (R02720, EC 3.6.1.66). Catalysed by XTP/dITP diphosphohydrolase: SJ2017_1315.
  dIDP <=> dITP. ATP + dIDP <=> ADP + dITP (R03530, EC 2.7.4.6). Catalysed by nucleoside-diphosphate kinase: SJ2017_2577.
  dITP => 2'-Deoxyinosine 5'-phosphate. dITP + H2O <=> 2'-Deoxyinosine 5'-phosphate + Diphosphate (R03531, EC 3.6.1.66). Catalysed by XTP/dITP diphosphohydrolase: SJ2017_1315.
  2',3'-Cyclic AMP => 3'-AMP. 2',3'-Cyclic AMP + H2O <=> 3'-AMP (R03537, EC 3.1.4.16). Catalysed by 2',3'-cyclic-nucleotide 2'-phosphodiesterase / 3'-nucleotidase: SJ2017_3895, SJ2017_2422, SJ2017_2423.
  3'-AMP => Adenosine. 3'-AMP + H2O <=> Adenosine + Orthophosphate (R01562, EC 3.1.3.6). Catalysed by 2',3'-cyclic-nucleotide 2'-phosphodiesterase / 3'-nucleotidase: SJ2017_3895, SJ2017_2422, SJ2017_2423; 5'/3'-nucleotidase: SJ2017_3102.
  2',3'-Cyclic GMP => Guanosine 3'-phosphate. 2',3'-Cyclic GMP + H2O <=> Guanosine 3'-phosphate (R05135, EC 3.1.4.16). Catalysed by 2',3'-cyclic-nucleotide 2'-phosphodiesterase / 3'-nucleotidase: SJ2017_3895, SJ2017_2422, SJ2017_2423.
  Guanosine 3'-phosphate => Guanosine. Guanosine 3'-phosphate + H2O <=> Guanosine + Orthophosphate (R02148, EC 3.1.3.6). Catalysed by 2',3'-cyclic-nucleotide 2'-phosphodiesterase / 3'-nucleotidase: SJ2017_3895, SJ2017_2422, SJ2017_2423; 5'/3'-nucleotidase: SJ2017_3102.
  Sulfate => Adenylyl sulfate. ATP + Sulfate <=> Diphosphate + Adenylyl sulfate (R00529, EC 2.7.7.4). Catalysed by sulfate adenylyltransferase subunit 1: SJ2017_3408; sulfate adenylyltransferase subunit 2: SJ2017_3409.
  Adenylyl sulfate => 3'-Phosphoadenylyl sulfate. ATP + Adenylyl sulfate <=> ADP + 3'-Phosphoadenylyl sulfate (R00509, EC 2.7.1.25). Catalysed by adenylylsulfate kinase: SJ2017_3406.

This pathway is Purine metabolism - Shewanella japonica.
KEGG pathway sja00230
Class: Metabolism > Nucleotide metabolism

Modules complete in this genome:
  De novo purine biosynthesis, PRPP + glutamine => IMP (M00048)
  Adenine ribonucleotide biosynthesis, IMP => ADP,ATP (M00049)
  Guanine ribonucleotide biosynthesis, IMP => GDP,GTP (M00050)
  Deoxyribonucleotide biosynthesis, ADP/GDP/CDP/UDP => dATP/dGTP/dCTP/dUTP (M00053)
  PRPP biosynthesis, ribose-5P => PRPP (M00005)
